Organism: Pseudozyma hubeiensis SY62. Proteins placed by automatic annotation (unreviewed entries).

Member: thymidylate synthase (EC 2.1.1.45). Genes: PHSY_006226 (R9PBL4)
  dUMP + (6R)-5,10-methylene-5,6,7,8-tetrahydrofolate = 7,8-dihydrofolate + dTMP [RHEA:12104]

Pathway: dTTP biosynthesis (pyrimidine metabolism) in Pseudozyma hubeiensis SY62.
